Organism: Hordeum vulgare
Source: MapMan bin assignment (PLAZA 5.0)

Channel component (5):
Horvu_MOREX_1H01G284400, Horvu_MOREX_3H01G490400, Horvu_MOREX_4H01G158800, Horvu_MOREX_5H01G250200, Horvu_MOREX_7H01G104200

Regulator component MICU (2):
Horvu_MOREX_2H01G524600, Horvu_MOREX_6H01G333800

MapMan bin: Solute transport > channels > MCU calcium uniporter complex
Identifier: 24.3.15
Parent bin: Solute transport > channels
Child terms with annotated genes: Solute transport > channels > MCU calcium uniporter complex > channel component MCU (5); Solute transport > channels > MCU calcium uniporter complex > regulator component MICU (2)
